# Pantothenate and CoA biosynthesis - Sphingobacterium multivorum
KEGG pathway smui00770
Organism: Sphingobacterium multivorum (Prokaryotes > Bacteria > Bacteroidota > Sphingobacterium)
Projected from a reference pathway through KEGG orthologs, so not all of it need apply to this organism.
Class: Metabolism > Metabolism of cofactors and vitamins

Coenzyme A biosynthesis, pantothenate => CoA (module M00120, complete in this genome):
Step 1: Pantothenate => D-4'-Phosphopantothenate. ATP + Pantothenate <=> ADP + D-4'-Phosphopantothenate (R03018, EC 2.7.1.33). Catalysed by type I pantothenate kinase: I6J00_04485.
Step 2: D-4'-Phosphopantothenate => (R)-4'-Phosphopantothenoyl-L-cysteine. CTP + D-4'-Phosphopantothenate + L-Cysteine <=> CMP + Diphosphate + (R)-4'-Phosphopantothenoyl-L-cysteine (R04231, EC 6.3.2.5). Catalysed by phosphopantothenoylcysteine decarboxylase / phosphopantothenate---cysteine ligase: coaBC (I6J00_16015).
Step 3: (R)-4'-Phosphopantothenoyl-L-cysteine => Pantetheine 4'-phosphate. (R)-4'-Phosphopantothenoyl-L-cysteine <=> Pantetheine 4'-phosphate + CO2 (R03269, EC 4.1.1.36). Catalysed by phosphopantothenoylcysteine decarboxylase / phosphopantothenate---cysteine ligase: coaBC.
Step 4: Pantetheine 4'-phosphate <=> Dephospho-CoA. ATP + Pantetheine 4'-phosphate <=> Diphosphate + Dephospho-CoA (R03035, EC 2.7.7.3). Catalysed by pantetheine-phosphate adenylyltransferase: coaD (I6J00_03380).
Step 5: Dephospho-CoA => CoA. ATP + Dephospho-CoA <=> ADP + CoA (R00130, EC 2.7.1.24). Catalysed by dephospho-CoA kinase: I6J00_07345.

Pantothenate biosynthesis, valine/L-aspartate => pantothenate (module M00119, partly present):
Step 1: L-Valine <=> 3-Methyl-2-oxobutanoic acid. L-Valine + 2-Oxoglutarate <=> 3-Methyl-2-oxobutanoic acid + L-Glutamate (R01214, EC 2.6.1.42). Catalysed by branched-chain amino acid aminotransferase: I6J00_00275, I6J00_13855, I6J00_14210.
Step 2: 3-Methyl-2-oxobutanoic acid => 2-Dehydropantoate. 5,10-Methylenetetrahydrofolate + 3-Methyl-2-oxobutanoic acid + H2O <=> Tetrahydrofolate + 2-Dehydropantoate (R01226, EC 2.1.2.11). Catalysed by 3-methyl-2-oxobutanoate hydroxymethyltransferase: panB (I6J00_05560).
Step 3: 2-Dehydropantoate <=> (R)-Pantoate. Reaction R02472. No gene is listed for this step.
Step 4: New starting compound: L-Aspartate => beta-Alanine. L-Aspartate <=> beta-Alanine + CO2 (R00489, EC 4.1.1.11). Catalysed by aspartate 1-decarboxylase: I6J00_14090.
Step 5: (R)-Pantoate + beta-Alanine => Pantothenate. ATP + (R)-Pantoate + beta-Alanine <=> AMP + Diphosphate + Pantothenate (R02473, EC 6.3.2.1). Catalysed by pantoate--beta-alanine ligase: I6J00_14085.

Further reactions:
- 3-Aminopropanal => beta-Alanine. 3-Aminopropanal + NAD+ + H2O <=> beta-Alanine + NADH + H+ (R00904, EC 1.2.1.3). Catalysed by aldehyde dehydrogenase (NAD+): I6J00_08250, I6J00_21795.
- CoA + Apo-[acyl-carrier protein] => Acyl-carrier protein + Adenosine 3',5'-bisphosphate. CoA + Apo-[acyl-carrier protein] <=> Adenosine 3',5'-bisphosphate + Acyl-carrier protein (R01625, EC 2.7.8.-). Catalysed by 4'-phosphopantetheinyl transferase: I6J00_15625.
- Pyruvate => (S)-2-Acetolactate. (S)-2-Acetolactate + CO2 <=> 2 Pyruvate (R00226, EC 2.2.1.6). Catalysed by acetolactate synthase I/II/III large subunit: ilvB (I6J00_14220); acetolactate synthase I/III small subunit: ilvN (I6J00_14225).
- (S)-2-Acetolactate => (R)-2,3-Dihydroxy-3-methylbutanoate. (R)-2,3-Dihydroxy-3-methylbutanoate + NADP+ <=> (S)-2-Acetolactate + NADPH + H+ (R04439, EC 1.1.1.86). Catalysed by ketol-acid reductoisomerase: ilvC (I6J00_14235).
- (R)-2,3-Dihydroxy-3-methylbutanoate => 3-Methyl-2-oxobutanoic acid. (R)-2,3-Dihydroxy-3-methylbutanoate <=> 3-Methyl-2-oxobutanoic acid + H2O (R04441, EC 4.2.1.9). Catalysed by dihydroxy-acid dehydratase: ilvD (I6J00_06325), ilvD (I6J00_14215).
- Pantetheine => Pantetheine 4'-phosphate. ATP + Pantetheine <=> ADP + Pantetheine 4'-phosphate (R02971, EC 2.7.1.33). Catalysed by type I pantothenate kinase: I6J00_04485.
- N-((R)-Pantothenoyl)-L-cysteine => (R)-4'-Phosphopantothenoyl-L-cysteine. ATP + N-((R)-Pantothenoyl)-L-cysteine <=> ADP + (R)-4'-Phosphopantothenoyl-L-cysteine (R04391, EC 2.7.1.33). Catalysed by type I pantothenate kinase: I6J00_04485.

Modules complete in this genome:
- Valine/isoleucine biosynthesis, pyruvate => valine / 2-oxobutanoate => isoleucine (M00019)
- Coenzyme A biosynthesis, pantothenate => CoA (M00120)
